4 hydroxyphenylacetate catabolism in Geothrix fermentans DSM 14018
Subsystem of EMBL GEMs Geothrix fermentans DSM 14018, a genome-scale metabolic model of Geothrix fermentans DSM 14018. It holds 4 reactions and 3 genes.
The model file names no subsystems; reactions are grouped by the subsystem or pathway that their identifiers have in BiGG, VMH, KEGG or MetaCyc, so a group may be only a fragment of its pathway.

reaction | equation | compartment | EC | gene rule | PMID
3 4 dihydroxyphenylacetate 2 3 dioxygenase | O2 + 3-4-Dihydroxyphenylacetate → H+ + 2-Hydroxy-5-carboxymethylmuconate-Semialdehyde | cytosol | 1.13.11.15 | WP_084512612.1 | -
4 carboxy 2 hydroxymuconate 6 semialdehyde dehydrogenase | H2O + NAD+ + 2-Hydroxy-5-carboxymethylmuconate-Semialdehyde → 2 H+ + NADH + 5-Carboxymethyl-2-hydroxymuconate | cytosol | 1.2.1.60 | - | -
5 carboxymethyl 2 hydroxymuconate delta isomerase | 5-Carboxymethyl-2-hydroxymuconate → 5-Carboxy-2-oxohept-3-enedioate | cytosol | 5.3.3.10 | WP_026852085.1 | -
5 carboxy 2 oxohept 3 enedioate decarboxylation | H+ + 5-Carboxy-2-oxohept-3-enedioate → CO2 + 2-Hydroxyhepta-2-4-dienedioate | cytosol | - | WP_026853898.1 | -

Genes: WP_026852085.1, WP_084512612.1, WP_026853898.1